# Vesicle trafficking > post-Golgi trafficking > target membrane fusion > membrane fusion complexes > Qc-type SNARE components > SYP6-group component

Organism: Ceratophyllum demersum
Source: MapMan bin assignment (PLAZA 5.0)

Genes assigned to this bin (2):
- CDE07G1169
- CDE04G1024

Identifier: 22.3.5.1.4.2
Parent bin: Vesicle trafficking > post-Golgi trafficking > target membrane fusion > membrane fusion complexes > Qc-type SNARE components
